MapMan bin: Phytohormone action > abscisic acid > biosynthesis > zeaxanthin epoxidase (ABA1)
Species: Micromonas commoda
Database: MapMan bin assignment (PLAZA 5.0)
Identifier: 11.1.1.1
Parent bin: Phytohormone action > abscisic acid > biosynthesis

Genes assigned to this bin (1):
- MCO16G227
